One subsystem of EMBL GEMs Kytococcus aerolatus DSM 22179, a genome-scale metabolic model of Kytococcus aerolatus DSM 22179: 14 reactions and 16 genes.
The model file names no subsystems; reactions are grouped by the subsystem or pathway that their identifiers have in BiGG, VMH, KEGG or MetaCyc, so a group may be only a fragment of its pathway.

- ATP + Alpha-D-Ribose 5-phosphate <=> AMP + H+ + 5-Phospho-alpha-D-ribose 1-diphosphate in the cytosol. Phosphoribosylpyrophosphate synthetase (EC 2.7.6.1), encoded by WP_088819199.1.
- ATP + 5-Phospho-alpha-D-ribose 1-diphosphate => Diphosphate + 1-(5-Phosphoribosyl)-ATP in the cytosol. ATP phosphoribosyltransferase (EC 2.4.2.17), encoded by WP_088818565.1.
- H2O + 1-(5-Phosphoribosyl)-ATP => H+ + Diphosphate + 1-(5-Phosphoribosyl)-AMP in the cytosol. Phosphoribosyl-ATP pyrophosphatase (EC 3.6.1.31), encoded by WP_088818571.1.
- H2O + 1-(5-Phosphoribosyl)-AMP => 1-(5-Phosphoribosyl)-5-[(5-phosphoribosylamino)methylideneamino]imidazole-4-carboxamide in the cytosol. Phosphoribosyl-AMP cyclohydrolase (EC 3.5.4.19), encoded by WP_088818571.1.
- 1-(5-Phosphoribosyl)-5-[(5-phosphoribosylamino)methylideneamino]imidazole-4-carboxamide <=> 5-[(5-phospho-1-deoxyribulos-1-ylamino)methylideneamino]-1-(5-phosphoribosyl)imidazole-4-carboxamide in the cytosol. 1-(5-phosphoribosyl)-5-[(5-phosphoribosylamino)methylideneamino)imidazole-4-carboxamide isomerase (EC 5.3.1.16), encoded by WP_088818805.1 or WP_088818846.1.
- L-Glutamine + 5-[(5-phospho-1-deoxyribulos-1-ylamino)methylideneamino]-1-(5-phosphoribosyl)imidazole-4-carboxamide => 5-Amino-1-(5-Phospho-D-ribosyl)imidazole-4-carboxamide + D-erythro-1-(Imidazol-4-yl)glycerol 3-phosphate + L-Glutamate + H+ in the cytosol. Imidazole-glycerol-3-phosphate synthase (EC 4.1.3.-), encoded by WP_088818569.1 and WP_088818570.1.
- D-erythro-1-(Imidazol-4-yl)glycerol 3-phosphate => H2O + 3-(Imidazol-4-yl)-2-oxopropyl phosphate in the cytosol. Imidazoleglycerol-phosphate dehydratase (EC 4.2.1.19), encoded by WP_088818568.1.
- L-Glutamate + 3-(Imidazol-4-yl)-2-oxopropyl phosphate => 2-Oxoglutarate + L-Histidinol phosphate in the cytosol. Histidinol-phosphate transaminase (EC 2.6.1.9), encoded by WP_088817985.1 or WP_088818567.1.
- H2O + L-Histidinol phosphate => L-Histidinol + Phosphate in the cytosol. Histidinol-phosphatase (EC 3.1.3.15), encoded by WP_088818255.1 or WP_088818568.1.
- H2O + L-Histidinol + 2 NAD+ => 3 H+ + L-Histidine + 2 NADH in the cytosol. Histidinol dehydrogenase (EC 1.1.1.23), encoded by WP_088818566.1.
- L-Histidine => Ammonium + Urocanate in the cytosol. Histidase r (EC 4.3.1.3), encoded by WP_088818992.1.
- H2O + Urocanate => 4-Imidazolone-5-propanoate in the cytosol. Urocanase (EC 4.2.1.49), encoded by WP_088818983.1.
- H2O + 4-Imidazolone-5-propanoate => H+ + N-Formimidoyl-L-glutamate in the cytosol. Imidazolonepropionase (EC 3.5.2.7), encoded by WP_088819189.1.
- H+ + H2O + N-Formimidoyl-L-glutamate => L-Glutamate + Formamide in the cytosol. Formimidoylglutamase (EC 3.5.3.8), encoded by WP_088819097.1.

Subsystem: Histidine metabolism